TCA cycle in Rufibacter tibetensis 1351

Genome GCF_001310085.1 (Bacteroidota); 12 of 16 orthologous groups present.

- GltA, Citrate synthase (COG0372; EC 2.3.3.16): DC20_RS19850 (WP_062545440.1, 429 aa)
  oxaloacetate + acetyl-CoA + H2O = citrate + CoA + H(+)
- AcnA, Aconitase A (COG1048; EC 4.2.1.3): DC20_RS01000 (WP_062542125.1, 759 aa)
  citrate = D-threo-isocitrate
- IcdM, Isocitrate dehydrogenase (COG2838; EC 1.1.1.42): DC20_RS05085 (WP_062545809.1, 741 aa)
  D-threo-isocitrate + NADP(+) = 2-oxoglutarate + CO2 + NADPH
- LeuB, Isocitrate dehydrogenase (COG0473; EC 1.1.1.42): DC20_RS07640 (WP_062543281.1, 332 aa), DC20_RS15090 (WP_062544597.1, 372 aa)
  D-threo-isocitrate + NADP(+) = 2-oxoglutarate + CO2 + NADPH
- SucA, 2-oxoglutarate dehydrogenase complex, dehydrogenase (E1) component (COG0567; EC 1.2.4.2): DC20_RS10000 (WP_062543706.1, 920 aa)
  N(6)-[(R)-lipoyl]-L-lysyl-[protein] + 2-oxoglutarate + H(+) = N(6)-[(R)-S(8)-succinyldihydrolipoyl]-L-lysyl-[protein] + CO2
- SucD, Succinyl-CoA synthetase, alpha subunit (COG0074; EC 6.2.1.5): DC20_RS04960 (WP_062542819.1, 296 aa)
  succinate + ATP + CoA = succinyl-CoA + ADP + phosphate
- SucC, Succinyl-CoA synthetase, beta subunit (COG0045; EC 6.2.1.5): DC20_RS15575 (WP_062544677.1, 398 aa)
  succinate + ATP + CoA = succinyl-CoA + ADP + phosphate
- SdhA, Succinate dehydrogenase, flavoprotein subunit (COG1053; EC 1.3.5.1): DC20_RS01275 (WP_062542168.1, 637 aa)
  a quinone + succinate = fumarate + a quinol
- SdhB/FrdB, Succinate dehydrogenase, Fe-S protein subunit (COG0479; EC 1.3.5.1): DC20_RS01280 (WP_062542169.1, 250 aa)
  a quinone + succinate = fumarate + a quinol
- FumC, Fumarase hydratase, class II (COG0114; EC 4.2.1.2): DC20_RS08610 (WP_062543458.1, 465 aa)
  (S)-malate = fumarate + H2O
- Mdh, Malate dehydrogenase (COG0039; EC 1.1.1.37): DC20_RS02620 (WP_062542402.1, 312 aa)
  (S)-malate + NAD(+) = oxaloacetate + NADH + H(+)
- AllD, Malate dehydrogenase (COG2055; EC 1.1.1.37): DC20_RS19735 (WP_062545419.1, 352 aa)
  (S)-malate + NAD(+) = oxaloacetate + NADH + H(+)
Not found in this genome: AcnB (COG1049), Icd (COG0538), TtdA (COG1951), FumA (COG1838)
